Vesicle trafficking > post-Golgi trafficking > target membrane fusion
Oryza brachyantha, MapMan bin assignment (PLAZA 5.0)

Identifier: 22.3.5
Parent bin: Vesicle trafficking > post-Golgi trafficking
Child terms with annotated genes: Vesicle trafficking > post-Golgi trafficking > target membrane fusion > membrane fusion complexes (49); Vesicle trafficking > post-Golgi trafficking > target membrane fusion > regulation (6)

Vesicle trafficking > post-Golgi trafficking > target membrane fusion > membrane fusion complexes (49):
- LOC102700498 (bet1-like SNARE 1-1)
- LOC102700603 (novel plant SNARE 12-like)
- LOC102703161 (vesicle transport v-SNARE 13-like)
- LOC102703422 (syntaxin-71-like)
- LOC102703730 (vesicle transport v-SNARE 13)
- LOC102705088 (novel plant SNARE 13)
- LOC102705237 (25.3 kDa vesicle transport protein)
- LOC102705455 (vesicle-associated membrane protein 714)
- LOC102706252 (syntaxin-52-like)
- LOC102706571 (syntaxin-125-like)
- LOC102707133 (vesicle-associated membrane protein 721)
- LOC102708410 (syntaxin-22-like)
- LOC102709086 (syntaxin-43-like)
- LOC102709300 (syntaxin-52-like)
- LOC102709428 (syntaxin-52-like)
- LOC102714309 (phytolongin Phyl1.1-like)
- LOC102714516 (VAMP-like protein YKT61)
- LOC102714750 (syntaxin-132)
- LOC102716669 (syntaxin-52-like)
- LOC102716857 (vesicle-associated membrane protein 721-like)
- LOC102716877 (syntaxin-132-like)
- LOC102718575 (Golgi SNAP receptor complex member 1-1)
- LOC102719008 (syntaxin-81)
- LOC102719184 (putative vesicle-associated membrane protein 726)
- LOC102719928 (uncharacterized LOC102719928)
- LOC102719967 (novel plant SNARE 11)
- LOC102720184 (syntaxin-22-like)
- LOC102722367 (SNAP25 homologous protein SNAP33-like)
- OB01G15010
- OB01G29350
- OB01G36010
- OB01G54110
- OB02G12050
- OB02G17600
- OB03G16530
- OB03G18500
- OB03G35670
- OB03G40410
- OB03G43600
- OB05G32660
- OB06G14530
- OB06G17420
- OB07G13090
- OB07G16530
- OB07G22610
- OB08G30330
- OB08G30670
- OB11G13510
- OB12G18250

Vesicle trafficking > post-Golgi trafficking > target membrane fusion > regulation (6):
LOC102699774, LOC102712100, LOC102718898, OB02G21320, OB05G30590, OB07G32850
